Glutamate metabolism in Flavobacterium sp. S1
Subsystem of Flavobacterium_sp_S1_bc01_testmultiplegenomes (TheMEMOLab/SalmonMicrobialGenomeAtlas_SMGA), a genome-scale metabolic model of Flavobacterium sp. S1. It holds 9 reactions and 14 genes.

- D-Glutamate <-> L-glutamate in the cytosol. glutamate racemase (EC 5.1.1.3), encoded by Flavobacterium_sp._S1_bc01__testmultiplegenomes.RAST.CDS.1969.
- 2-Oxoglutarate + L-alanine <-> L-glutamate + Pyruvate in the cytosol. L-Alanine Transaminase (EC 2.6.1.2), encoded by Flavobacterium_sp._S1_bc01__testmultiplegenomes.RAST.CDS.471.
- ATP + L-glutamate + Ammonium -> ADP + L-glutamine + H+ + phosphate in the cytosol. Glutamine Synthetase (EC 6.3.1.2), encoded by Flavobacterium_sp._S1_bc01__testmultiplegenomes.RAST.CDS.438.
- L-glutamine + H2O -> L-glutamate + Ammonium in the cytosol. glutaminase (EC 1.4.1.13, 1.4.7.1, 3.5.1.2), encoded by Flavobacterium_sp._S1_bc01__testmultiplegenomes.RAST.CDS.478 or Flavobacterium_sp._S1_bc01__testmultiplegenomes.RAST.CDS.564 or Flavobacterium_sp._S1_bc01__testmultiplegenomes.RAST.CDS.850.
- L-glutamate + H2O + NAD+ -> 2-Oxoglutarate + H+ + NADH + Ammonium in the cytosol. glutamate dehydrogenase (NAD) (EC 1.4.1.2, 1.4.1.3, 1.4.1.4), encoded by Flavobacterium_sp._S1_bc01__testmultiplegenomes.RAST.CDS.2460.
- L-glutamate + H2O + NADP+ <-> 2-Oxoglutarate + H+ + NADPH + Ammonium in the cytosol. glutamate dehydrogenase (NADP) (EC 1.4.1.13, 1.4.1.3, 1.4.1.4), encoded by (Flavobacterium_sp._S1_bc01__testmultiplegenomes.RAST.CDS.954 or Flavobacterium_sp._S1_bc01__testmultiplegenomes.RAST.CDS.615 or Flavobacterium_sp._S1_bc01__testmultiplegenomes.RAST.CDS.2233 or Flavobacterium_sp._S1_bc01__testmultiplegenomes.RAST.CDS.378) or Flavobacterium_sp._S1_bc01__testmultiplegenomes.RAST.CDS.379 or (Flavobacterium_sp._S1_bc01__testmultiplegenomes.RAST.CDS.1647 or Flavobacterium_sp._S1_bc01__testmultiplegenomes.RAST.CDS.2460).
- 2 L-glutamate + NADP+ <-> 2-Oxoglutarate + L-glutamine + H+ + NADPH in the cytosol. L-Glutamate:NADP+ oxidoreductase (transaminating), encoded by Flavobacterium_sp._S1_bc01__testmultiplegenomes.RAST.CDS.379 and (Flavobacterium_sp._S1_bc01__testmultiplegenomes.RAST.CDS.954 or Flavobacterium_sp._S1_bc01__testmultiplegenomes.RAST.CDS.615 or Flavobacterium_sp._S1_bc01__testmultiplegenomes.RAST.CDS.378 or Flavobacterium_sp._S1_bc01__testmultiplegenomes.RAST.CDS.2233).
- 1-Pyrroline-5-carboxylate + 2 H2O + NADP+ <-> L-glutamate + H+ + NADPH in the cytosol. (S)-1-pyrroline-5-carboxylate:NADP+ oxidoreductase, encoded by Flavobacterium_sp._S1_bc01__testmultiplegenomes.RAST.CDS.2038.
- L-Glutamate 5-semialdehyde + H2O + NAD+ -> L-glutamate + 2 H+ + NADH in the cytosol. 1-pyrroline-5-carboxylate dehydrogenase (EC 1.2.1.88, 1.5.1.12), encoded by Flavobacterium_sp._S1_bc01__testmultiplegenomes.RAST.CDS.2038.

Genes: Flavobacterium_sp._S1_bc01__testmultiplegenomes.RAST.CDS.471, Flavobacterium_sp._S1_bc01__testmultiplegenomes.RAST.CDS.438, Flavobacterium_sp._S1_bc01__testmultiplegenomes.RAST.CDS.2460, Flavobacterium_sp._S1_bc01__testmultiplegenomes.RAST.CDS.954, Flavobacterium_sp._S1_bc01__testmultiplegenomes.RAST.CDS.615, Flavobacterium_sp._S1_bc01__testmultiplegenomes.RAST.CDS.2233, Flavobacterium_sp._S1_bc01__testmultiplegenomes.RAST.CDS.378, Flavobacterium_sp._S1_bc01__testmultiplegenomes.RAST.CDS.379, Flavobacterium_sp._S1_bc01__testmultiplegenomes.RAST.CDS.1647, Flavobacterium_sp._S1_bc01__testmultiplegenomes.RAST.CDS.478, Flavobacterium_sp._S1_bc01__testmultiplegenomes.RAST.CDS.564, Flavobacterium_sp._S1_bc01__testmultiplegenomes.RAST.CDS.850, Flavobacterium_sp._S1_bc01__testmultiplegenomes.RAST.CDS.1969, Flavobacterium_sp._S1_bc01__testmultiplegenomes.RAST.CDS.2038